# Methane metabolism - Rubellicoccus peritrichatus
KEGG pathway puo00680
Organism: Rubellicoccus peritrichatus (Prokaryotes > Bacteria > Verrucomicrobiota > Rubellicoccus)
The steps and any description are KEGG's general ones. This genome's genes are matched to them by orthology.
Class: Metabolism > Energy metabolism

Formaldehyde assimilation, serine pathway (module M00346, partly present):
(1) Glycine => L-Serine. 5,10-Methylenetetrahydrofolate + Glycine + H2O <=> Tetrahydrofolate + L-Serine (R00945, EC 2.1.2.1). Catalysed by glycine hydroxymethyltransferase: glyA (RZN69_07970).
(2) L-Serine => Hydroxypyruvate. Reaction R00588. No gene is listed for this step.
(3) Hydroxypyruvate => D-Glycerate. D-Glycerate + NAD+ <=> Hydroxypyruvate + NADH + H+ (R01388, EC 1.1.1.29). Catalysed by glycerate dehydrogenase: RZN69_02530.
(4) D-Glycerate => 2-Phospho-D-glycerate. Reaction R08572. No gene is listed for this step.
(5) 2-Phospho-D-glycerate <=> Phosphoenolpyruvate. 2-Phospho-D-glycerate <=> Phosphoenolpyruvate + H2O (R00658, EC 4.2.1.11). Catalysed by enolase 1/2/3: eno (RZN69_04075).
(6) Phosphoenolpyruvate => Oxaloacetate. Orthophosphate + Oxaloacetate <=> H2O + Phosphoenolpyruvate + CO2 (R00345, EC 4.1.1.31). Catalysed by phosphoenolpyruvate carboxylase: RZN69_19330.
(7) Oxaloacetate => (S)-Malate. (S)-Malate + NAD+ <=> Oxaloacetate + NADH + H+ (R00342, EC 1.1.1.37). Catalysed by malate dehydrogenase: RZN69_07800.
(8) (S)-Malate => L-Malyl-CoA. Reaction R01256. No gene is listed for this step.
(9) L-Malyl-CoA => Glyoxylate. Reaction R00473. No gene is listed for this step.
(10) Glyoxylate => Glycine. Reaction R00588. No gene is listed for this step.

Serine biosynthesis, glycerate-3P => serine (module M00020, partly present):
(1) 3-Phospho-D-glycerate => 3-Phosphonooxypyruvate. 3-Phospho-D-glycerate + NAD+ <=> 3-Phosphonooxypyruvate + NADH + H+ (R01513, EC 1.1.1.95). Catalysed by D-3-phosphoglycerate dehydrogenase / 2-oxoglutarate reductase: serA (RZN69_02030), RZN69_20465.
(2) 3-Phosphonooxypyruvate => O-Phospho-L-serine. Reaction R04173. No gene is listed for this step.
(3) O-Phospho-L-serine => L-Serine. O-Phospho-L-serine + H2O <=> L-Serine + Orthophosphate (R00582, EC 3.1.3.3). Catalysed by phosphoserine / homoserine phosphotransferase: thrH (RZN69_04825).

Further reactions:
* Acetate <=> Acetyl phosphate. ATP + Acetate <=> ADP + Acetyl phosphate (R00315, EC 2.7.2.1). Catalysed by acetate kinase: RZN69_00590.
* Acetyl phosphate <=> Acetyl-CoA. Acetyl-CoA + Orthophosphate <=> CoA + Acetyl phosphate (R00230, EC 2.3.1.8). Catalysed by phosphate acetyltransferase: RZN69_01805.
* Acetate <=> Acetyl-CoA. ATP + Acetate + CoA <=> AMP + Diphosphate + Acetyl-CoA (R00235, EC 6.2.1.1). Catalysed by acetyl-CoA synthetase: acs (RZN69_09075).
* (2R)-3-Sulfolactate => 3-Sulfopyruvate. (2R)-3-Sulfolactate + NAD+ <=> 3-Sulfopyruvate + NADH + H+ (R07136, EC 1.1.1.37). Catalysed by malate dehydrogenase: RZN69_07800.
* Glycerone phosphate <=> D-Fructose 1,6-bisphosphate. D-Fructose 1,6-bisphosphate <=> Glycerone phosphate + D-Glyceraldehyde 3-phosphate (R01068, EC 4.1.2.13). Catalysed by fructose-bisphosphate aldolase, class I: RZN69_05200.
* D-Fructose 6-phosphate => D-Fructose 1,6-bisphosphate. ATP + D-Fructose 6-phosphate <=> ADP + D-Fructose 1,6-bisphosphate (R00756, EC 2.7.1.11). Catalysed by ATP-dependent phosphofructokinase / diphosphate-dependent phosphofructokinase: RZN69_04115.
* L-Serine => 5,10-Methylenetetrahydromethanopterin. L-Serine + 5,6,7,8-Tetrahydromethanopterin <=> 5,10-Methylenetetrahydromethanopterin + Glycine + H2O (R09099, EC 2.1.2.1). Catalysed by glycine hydroxymethyltransferase: glyA.
* 2-Phospho-D-glycerate <=> 3-Phospho-D-glycerate (R01518, EC 5.4.2.11). Catalysed by 2,3-bisphosphoglycerate-dependent phosphoglycerate mutase: gpmA (RZN69_05235); 2,3-bisphosphoglycerate-dependent phosphoglycerate mutase: RZN69_07750.
